Tyrosine metabolism in Duganella zoogloeoides ATCC 25935
Subsystem of EMBL GEMs Duganella zoogloeoides ATCC 25935, a genome-scale metabolic model of Duganella zoogloeoides ATCC 25935. It holds 6 reactions and 4 genes.
The model file names no subsystems; reactions are grouped by the subsystem or pathway that their identifiers have in BiGG, VMH, KEGG or MetaCyc, so a group may be only a fragment of its pathway.

1. 4 Hydroxyphenylpyruvateoxygen oxidoreductase, EC 1.13.11.27
   3-(4-Hydroxyphenyl)pyruvate + O2 → CO2 + Homogentisate  (cytosol)
   Genes: hppD [WP_019924750_1]

2. Homogentisateoxygen 1 2 oxidoreductase  decyclizing, EC 1.13.11.5
   O2 + Homogentisate → H+ + 4 Maleylacetoacetate  (cytosol)
   Genes: F460_RS0106755 [WP_019920929_1]

3. Maleylacetoacetate isomerase, EC 5.2.1.2
   4 Maleylacetoacetate → 4 Fumarylacetoacetate  (cytosol)
   Genes: maiA [WP_019920396_1]

4. Fumarylacetoacetase, EC 3.7.1.2
   H2O + 4 Fumarylacetoacetate → Acetoacetate + Fumarate + H+  (cytosol)

5. 5 carboxymethyl 2 hydroxymuconate delta isomerase, EC 5.3.3.10
   5-Carboxymethyl-2-hydroxymuconate → 5-Carboxy-2-oxohept-3-enedioate  (cytosol)

6. 2-hydroxyhepta-2,4-diene-1,7-dioate isomerase
   2-Hydroxyhepta-2-4-dienedioate ⇌ 2-Oxohept-3-ene-1,7-dioate  (cytosol)
   Genes: F460_RS0118405 [WP_026637535_1]